DNA replication in Mycolicibacterium holsaticum

Class: Genetic information processing. Proteins placed by automatic annotation (unreviewed entries).

Member: ribonucleoside-diphosphate reductase (EC 1.17.4.1). Genes: BHQ17_22595 (A0A1E3R6X1), BHQ17_05965 (A0A1E3RZJ4), BHQ17_06370 (A0A1E3S0I6)
  a 2'-deoxyribonucleoside 5'-diphosphate + [thioredoxin]-disulfide + H2O = a ribonucleoside 5'-diphosphate + [thioredoxin]-dithiol [RHEA:23252]
